# Secondary bile acid biosynthesis - Sagittula sp. MA-2
KEGG pathway sagz00121
Organism: Sagittula sp. MA-2 (Prokaryotes > Bacteria > Alphaproteobacteria > Sagittula)
Projected from a reference pathway through KEGG orthologs, so not all of it need apply to this organism.
Class: Metabolism > Lipid metabolism

Genes
* QNI11_00990: SDR family oxidoreductase [K00076; EC 1.1.1.159]
